Metabolic network rhea_NEUCR of Neurospora crassa (strain ATCC 24698 / 74-OR23-1A / CBS 708.71 / DSM 1257 / FGSC 987): one group of reactions.

- histidinol dehydrogenase: L-histidine + 2 NADH + 3 H(+) <=> L-histidinol + 2 NAD(+) + H2O [generic compartment 1]. Genes: his-3
- shikimate dehydrogenase (NADP(+)): NADP(+) + shikimate <=> NADPH + H(+) + 3-dehydroshikimate [generic compartment 1]. Genes: aro-1
- 3-isopropylmalate dehydrogenase: NADH + CO2 + 4-methyl-2-oxopentanoate <=> NAD(+) + (2R,3S)-3-isopropylmalate [generic compartment 1]. Genes: leu-1
- ketol-acid reductoisomerase (NADP(+)): (2R,3R)-2,3-dihydroxy-3-methylpentanoate + NADP(+) <=> NADPH + H(+) + (S)-2-ethyl-2-hydroxy-3-oxobutanoate [generic compartment 1]. Genes: ilv-2
- quinate/shikimate dehydrogenase (NAD(+)): L-quinate + NAD(+) <=> NADH + H(+) + 3-dehydroquinate [generic compartment 1]. Genes: qa-3
- alcohol dehydrogenase: NADH + an aldehyde <=> NAD(+) + a primary alcohol [generic compartment 1]. Genes: adh-1
- alcohol dehydrogenase: a secondary alcohol + NAD(+) <=> NADH + a ketone [generic compartment 1]. Genes: adh-1
- (3R)-hydroxyacyl-CoA dehydrogenase: NADH + a 3-oxoacyl-CoA <=> NAD(+) + a (3R)-3-hydroxyacyl-CoA [generic compartment 1]. Genes: fox-2
- very-long-chain 3-oxoacyl-CoA reductase: NADP(+) + a (3R)-3-hydroxyacyl-CoA <=> NADPH + a very-long-chain 3-oxoacyl-CoA [generic compartment 1]. Genes: NCU04462
- ketol-acid reductoisomerase (NADP(+)): (2S)-2-acetolactate + NADPH + H(+) <=> NADP(+) + (2R)-2,3-dihydroxy-3-methylbutanoate [generic compartment 1]. Genes: ilv-2
- IMP dehydrogenase: IMP + NAD(+) + H2O <=> XMP + NADH + H(+) [generic compartment 1]. Genes: NCU03117
- 3-dehydrosphinganine reductase: sphinganine + NADP(+) <=> NADPH + H(+) + 3-oxosphinganine [generic compartment 1]. Genes: NCU00302
- D-arabinono-1,4-lactone oxidase: D-arabinono-1,4-lactone + O2 <=> dehydro-D-arabinono-1,4-lactone + H(+) + H2O2 [generic compartment 1]. Genes: NCU03188
- L-arabinitol 4-dehydrogenase: NADH + L-xylulose + H(+) <=> NAD(+) + L-arabinitol [generic compartment 1]. Genes: NCU00643
- mannitol-1-phosphate 5-dehydrogenase: beta-D-fructose 6-phosphate + NADH + H(+) <=> D-mannitol 1-phosphate + NAD(+) [generic compartment 1]. Genes: NCU07318

Group: Oxidoreductases: acting on the CH-OH group of donors (EC 1.1)
